Cell wall organisation > cell wall proteins > expansin activities
Setaria viridis, MapMan bin assignment (PLAZA 5.0)

Identifier: 21.4.2
Parent bin: Cell wall organisation > cell wall proteins
Child terms with annotated genes: Cell wall organisation > cell wall proteins > expansin activities > alpha-class expansin (36); Cell wall organisation > cell wall proteins > expansin activities > alpha-like-class expansin (3); Cell wall organisation > cell wall proteins > expansin activities > beta-class expansin (2); Cell wall organisation > cell wall proteins > expansin activities > beta-like-class expansin (1)

Cell wall organisation > cell wall proteins > expansin activities > alpha-class expansin (36):
- LOC117841029 (putative expansin-A30)
- LOC117846976 (expansin-A24)
- LOC117849114 (expansin-A24)
- LOC117866193 (expansin-A23)
- LOC117864449 (expansin-A10)
- LOC117851649 (expansin-A16)
- LOC117837479 (expansin-A28)
- LOC117835993 (expansin-A21)
- LOC117837131 (expansin-A25)
- LOC117850181 (expansin-A33)
- LOC117837794 (expansin-A12)
- LOC117839738 (expansin-A31)
- LOC117861637 (expansin-A4)
- LOC117857908 (expansin-A4)
- LOC117859903 (expansin-A13)
- LOC117853260 (expansin-A17)
- LOC117839588 (expansin-A31)
- LOC117847742 (expansin-A4)
- LOC117839559 (expansin-A31)
- LOC117858127 (expansin-A11)
- LOC117854863 (expansin-A9)
- LOC117839680 (expansin-A31)
- LOC117837068 (expansin-A15)
- LOC117841933 (expansin-A26)
- LOC117863097 (expansin-A1)
- LOC117837481 (expansin-A31)
- LOC117859148 (expansin-A8)
- LOC117849102 (expansin-A23)
- LOC117860656 (expansin-A32)
- LOC117837895 (expansin-A5)
- LOC117839657 (expansin-A31)
- LOC117837480 (expansin-A15)
- LOC117839605 (expansin-A19)
- LOC117838910 (expansin-A7)
- LOC117835404 (expansin-A31)
- LOC117863074 (expansin-A23)

Cell wall organisation > cell wall proteins > expansin activities > alpha-like-class expansin (3):
- LOC117835621 (expansin-like A2)
- LOC117835994 (expansin-like A1)
- LOC117842209 (expansin-like A3)

Cell wall organisation > cell wall proteins > expansin activities > beta-class expansin (2):
- LOC117862377 (expansin-B17)
- LOC117865980 (expansin-B16)

Cell wall organisation > cell wall proteins > expansin activities > beta-like-class expansin (1):
- LOC117844901 (expansin-like B1)
